Two-component system - Lactiplantibacillus plantarum JDM1
KEGG pathway lpj02020
Organism: Lactiplantibacillus plantarum JDM1 (Prokaryotes > Bacteria > Bacilli > Lactiplantibacillus)
Projected from a reference pathway through KEGG orthologs, so not all of it need apply to this organism.
Class: Environmental Information Processing > Signal transduction

[Interactions and regulation (reference wiring, genes placed by orthology)]
- Key: -> activation, -| inhibition, => induced expression, =| repressed expression, --- binding, -+- dissociation, ..> indirect effect, -/- lost interaction, ... state change.
- Orthophosphate is linked to hpk3 (relation type not given)
- hpk3 -> rrp3 (phosphorylation)
- hpk6 -> rrp6 (phosphorylation)
- hpk1 -> rrp1 (phosphorylation)
- Oxygen is linked to hpk4 (relation type not given)
- hpk4 -> rrp4 (phosphorylation)
- rrp4 => JDM1_1245 [nreA]; hpk4; rrp4; narG; narH; narJ; narI
- hpk5 -> rrp5 (phosphorylation)
- plnB group (plnB, pltK, hpk9, hpk10, agrC) -> plnD group (plnD, pltR, rrp8, rrp10, agrA) (phosphorylation)
- hpk12 -> rrp12 (phosphorylation)

[Genes]
- hpk3 (JDM1_0614): histidine protein kinase; sensor protein [K07636; EC 2.7.13.3]
- rrp3 (JDM1_0613): response regulator [K07658]
- pstF (JDM1_0604): phosphate ABC transporter, substrate binding protein [K02040]
- pstE (JDM1_0615): phosphate ABC transporter, substrate binding protein [K02040]
- htrA (JDM1_0056): serine protease HtrA [K04771; EC 3.4.21.107]
- hpk1 (JDM1_0052): histidine protein kinase; sensor protein [K07652; EC 2.7.13.3]
- rrp1 (JDM1_0051): response regulator [K07668]
- dnaA (JDM1_0001): chromosomal replication initiation protein DnaA [K02313]
- dltA (JDM1_1687): D-alanine-D-alanyl carrier protein ligase [K03367; EC 6.1.1.13]
- dltB (JDM1_1686): D-alanyl transfer protein DltB [K03739]
- dltC2 (JDM1_1176): D-alanine-poly(phosphoribitol) ligase subunit 2 [K14188; EC 6.1.1.13]
- dltC1 (JDM1_1685): D-alanine-poly(phosphoribitol) ligase subunit 2 [K14188; EC 6.1.1.13]
- dltD (JDM1_1684): D-alanyl transfer protein DltD [K03740]
- JDM1_0562: integral membrane protein (putative) [K14205; EC 2.3.2.3]
- aad (JDM1_0636): D-alanyl-D-alanine dipeptidase [K08641; EC 3.4.13.22]
- dacB (JDM1_0836): serine-type D-Ala-D-Ala carboxypeptidase [K07260; EC 3.4.17.14]
- hpk5 (JDM1_1295): histidine protein kinase; sensor protein [K18940; EC 2.7.13.3]
- rrp5 (JDM1_1294): response regulator [K18941]
- citC (JDM1_0912): (citrate (pro-3S)-lyase) ligase [K01910; EC 6.2.1.22]
- citD (JDM1_0913): citrate lyase subunit gamma [K01646]
- citE (JDM1_0914): citrate lyase, beta chain [K01644; EC 4.1.3.34]
- citF (JDM1_0915): citrate lyase, alpha chain [K01643; EC 2.8.3.10]
- citX (JDM1_0919): apo-citrate lyase phosphoribosyl-ft dephospho-CoA transferase [K05964; EC 2.7.7.61]
- citG (JDM1_0903): triphosphoribosyl-dephospho-CoA synthase [K05966; EC 2.4.2.52]
- mae (JDM1_0911): malic enzyme, NAD-dependent [K00027; EC 1.1.1.38]
- lrgA (JDM1_2612): effector of murein hydrolase (putative) [K05338]
- lrgB (JDM1_2613): effector of murein hydrolase (putative) [K05339]
- agrB (JDM1_2864): accesory gene regulator protein B [K07813]
- plnB (JDM1_0349): histidine protein kinase PlnB; sensor protein [K07706; EC 2.7.13.3]
- pltK (JDM1_1139): histidine protein kinase; sensor protein [K07706; EC 2.7.13.3]
- hpk9 (JDM1_2441): histidine protein kinase; sensor protein [K07706; EC 2.7.13.3]
- hpk10 (JDM1_2462): histidine protein kinase; sensor protein [K07706; EC 2.7.13.3]
- agrC (JDM1_2862): histidine protein kinase; sensor protein [K07706; EC 2.7.13.3]
- plnD (JDM1_0350): response regulator PlnD, repressor [K07707]
- pltR (JDM1_1140): response regulator [K07707]
- rrp8 (JDM1_2138): response regulator [K07707]
- rrp10 (JDM1_2461): response regulator [K07707]
- agrA (JDM1_2861): response regulator; accesory gene regulator protein A [K07707]
- narG (JDM1_1253): nitrate reductase, alpha chain [K00370; EC 1.7.5.1, 1.7.99.-]
- narH (JDM1_1254): nitrate reductase, beta chain [K00371; EC 1.7.5.1, 1.7.99.-]
- narI (JDM1_1256): nitrate reductase, gamma chain [K00374; EC 1.7.5.1, 1.7.99.-]
- narJ (JDM1_1255): nitrate reductase, delta chain [K00373]
- hpk6 (JDM1_1639): histidine protein kinase; sensor protein [K07778; EC 2.7.13.3]
- rrp6 (JDM1_1638): response regulator [K07693]
- hpk4 (JDM1_1244): histidine protein kinase; sensor protein (putative) [K07683; EC 2.7.13.3]
- rrp4 (JDM1_1243): response regulator [K07696]
- JDM1_1245: conserved hypothetical protein [K10851]
- glnA (JDM1_1325): glutamate-ammonia ligase [K01915; EC 6.3.1.2]
- rpoN (JDM1_0651): RNA polymerase factor sigma-54 [K03092]
- hpk12 (JDM1_2908): histidine protein kinase; sensor protein [K07718; EC 2.7.13.3]
- rrp12 (JDM1_2907): response regulator [K07720]
- cydA (JDM1_0927): cytochrome D ubiquinol oxidase, subunit I [K00425; EC 7.1.1.7]
- cydB (JDM1_0928): cytochrome D ubiquinol oxidase, subunit II [K00426; EC 7.1.1.7]
- JDM1_1015: UDP-N-acetylglucosamine 2-epimerase [K01791; EC 5.1.3.14]
